(R)-pantothenate biosynthesis in Pseudidiomarina aestuarii

Class: Cofactor biosynthesis. Proteins placed by automatic annotation (unreviewed entries).

Sub-pathway: (R)-pantoate from 3-methyl-2-oxobutanoate
Step 1 of 2: 3-methyl-2-oxobutanoate hydroxymethyltransferase (EC 2.1.2.11). Genes: panB (CWE22_11475, A0A7Z7ESS9)
  (6R)-5,10-methylene-5,6,7,8-tetrahydrofolate + 3-methyl-2-oxobutanoate + H2O = 2-dehydropantoate + (6S)-5,6,7,8-tetrahydrofolate [RHEA:11824]
Step 2 of 2: 2-dehydropantoate 2-reductase (EC 1.1.1.169). Genes: CWE22_04035 (A0A7Z6ZU91)
  (R)-pantoate + NADP(+) = 2-dehydropantoate + NADPH + H(+) [RHEA:16233]

Sub-pathway: (R)-pantothenate from (R)-pantoate and beta-alanine
Step 1 of 1: pantoate--beta-alanine ligase (AMP-forming) (EC 6.3.2.1). Genes: panC (CWE22_11470, A0A7Z7ESH2)
  (R)-pantoate + beta-alanine + ATP = (R)-pantothenate + AMP + diphosphate + H(+) [RHEA:10912]
